Organism: Mycobacterium attenuatum. Proteins placed by automatic annotation (unreviewed entries).

Sub-pathway: chorismate from D-erythrose 4-phosphate and phosphoenolpyruvate
Step 1 of 7: 3-deoxy-7-phosphoheptulonate synthase (EC 2.5.1.54). Genes: aroG (LAUMK136_03261, A0A498Q6G6)
  D-erythrose 4-phosphate + phosphoenolpyruvate + H2O = 7-phospho-2-dehydro-3-deoxy-D-arabino-heptonate + phosphate [RHEA:14717]
Step 2 of 7: 3-dehydroquinate synthase (EC 4.2.3.4). Genes: aroB (LAUMK136_02207, A0A498PW23)
  7-phospho-2-dehydro-3-deoxy-D-arabino-heptonate = 3-dehydroquinate + phosphate [RHEA:21968]
Step 3 of 7: 3-dehydroquinate dehydratase (EC 4.2.1.10). Genes: aroQ (LAUMK136_02208, A0A498Q263)
  3-dehydroquinate = 3-dehydroshikimate + H2O [RHEA:21096]
Step 5 of 7: shikimate kinase (EC 2.7.1.71). Genes: aroK (LAUMK136_02206, A0A498PW28)
  shikimate + ATP = 3-phosphoshikimate + ADP + H(+) [RHEA:13121]
Step 6 of 7: 3-phosphoshikimate 1-carboxyvinyltransferase (EC 2.5.1.19). Genes: aroA (LAUMK136_01283, A0A498PTL2)
  3-phosphoshikimate + phosphoenolpyruvate = 5-O-(1-carboxyvinyl)-3-phosphoshikimate + phosphate [RHEA:21256]
Step 7 of 7: chorismate synthase (EC 4.2.3.5). Genes: aroC (LAUMK136_02205, A0A498PZ03)
  5-O-(1-carboxyvinyl)-3-phosphoshikimate = chorismate + phosphate [RHEA:21020]

Pathway: chorismate biosynthesis (metabolic intermediate biosynthesis) in Mycobacterium attenuatum.
